Organism: Cardamine hirsuta
Source: MapMan bin assignment (PLAZA 5.0)

Genes assigned to this bin (1):
- CARHR251380

MapMan bin: RNA processing > organelle machinery > pre-mRNA splicing > plastidial RNA splicing > group-II intron splicing > splicing factor (mTERF4)
Identifier: 16.11.4.1.1.6
Parent bin: RNA processing > organelle machinery > pre-mRNA splicing > plastidial RNA splicing > group-II intron splicing
